Organism: Microbotryum saponariae. Proteins placed by automatic annotation (unreviewed entries).

Other members. Genes: BZ3500_MVSOF-1268-A1-R1_CHR4-2G07168 (A0A2X0KTA7)

Pathway: L-alanine degradation via transaminase pathway (amino-acid degradation) in Microbotryum saponariae.
